Organism: Salvia bowleyana
Source: MapMan bin assignment (PLAZA 5.0)

Genes assigned to this bin (1):
- SalBow6G4427

MapMan bin: Protein biosynthesis > translation elongation > eEF5 poly-P/G elongation factor activity > regulatory eEF5 hypusination > deoxyhypusine synthase
Identifier: 17.5.3.2.1
Parent bin: Protein biosynthesis > translation elongation > eEF5 poly-P/G elongation factor activity > regulatory eEF5 hypusination
